Protoporphyrin-IX biosynthesis in Colletotrichum fioriniae PJ7

Class: Porphyrin-containing compound metabolism. Proteins placed by automatic annotation (unreviewed entries).

Sub-pathway: 5-aminolevulinate from glycine
Step 1 of 1: 5-aminolevulinate synthase (EC 2.3.1.37). Genes: CFIO01_10599 (A0A010QIE2)
  succinyl-CoA + glycine + H(+) = 5-aminolevulinate + CO2 + CoA [RHEA:12921]

Sub-pathway: coproporphyrinogen-III from 5-aminolevulinate
Step 1 of 4: porphobilinogen synthase (EC 4.2.1.24). Genes: CFIO01_11992 (A0A010RA66)
  2 5-aminolevulinate = porphobilinogen + 2 H2O + H(+) [RHEA:24064]
Step 2 of 4: hydroxymethylbilane synthase (EC 2.5.1.61). Genes: CFIO01_09537 (A0A010RMP2)
  4 porphobilinogen + H2O = hydroxymethylbilane + 4 NH4(+) [RHEA:13185]
Step 4 of 4: uroporphyrinogen decarboxylase (EC 4.1.1.37). Genes: CFIO01_01361 (A0A010R310)
  uroporphyrinogen III + 4 H(+) = coproporphyrinogen III + 4 CO2 [RHEA:19865]
  uroporphyrinogen I + 4 H(+) = coproporphyrinogen I + 4 CO2 [RHEA:31239]

Sub-pathway: protoporphyrin-IX from protoporphyrinogen-IX
Step 1 of 1: protoporphyrinogen oxidase (EC 1.3.3.4). Genes: CFIO01_12017 (A0A010R2C2)
  protoporphyrinogen IX + 3 O2 = protoporphyrin IX + 3 H2O2 [RHEA:25576]

Not placed at a step:
Other members. Genes: CFIO01_07686 (A0A010RUJ8), CFIO01_08085 (A0A010RYD5)
